Pyrimidine biosynthesis in Lacunisphaera limnophila IG16b

Genome GCF_001746835.1 (Verrucomicrobiota); 9 of 10 orthologous groups present.

- PyrB, Asparta (COG0540; Hte carbamoyltransferase, catalytic subunit): Verru16B_RS16570 (WP_069963330.1, 315 aa)
- AllB, Dihydroorotase (COG0044; EC 3.5.2.3): Verru16B_RS06690 (WP_069961553.1, 465 aa), Verru16B_RS16575 (WP_069963331.1, 429 aa)
- PyrD, Dihydroorotate dehydrogenase (COG0167; EC 1.3.5.2): Verru16B_RS02965 (WP_069960889.1, 330 aa), Verru16B_RS09185 (WP_069962004.1, 331 aa), Verru16B_RS13475 (WP_069962769.1, 353 aa)
- PyrE, Orotate phosphoribosyltransferase (COG0461; EC 2.4.2.10): Verru16B_RS17175 (WP_069963433.1, 189 aa)
- PyrF, Orotidine-5'-phosphate decarboxylase (COG0284; EC 4.1.1.23): Verru16B_RS09720 (WP_069962101.1, 232 aa)
- Adk, Adenylate kinase (COG0563; EC 2.7.4.3): Verru16B_RS02255 (WP_257785152.1, 154 aa), Verru16B_RS10435 (WP_069962230.1, 412 aa)
- PyrH, Uridylate kinase (COG0528; EC 2.7.4.22): Verru16B_RS08885 (WP_069961952.1, 243 aa)
- Ndk, Nucleoside diphosphate kinase (COG0105; EC 2.7.4.6): Verru16B_RS16005 (WP_069963226.1, 139 aa)
- PyrG, CTP synthase (UTP-ammonia lyase) (COG0504; EC 6.3.4.2): Verru16B_RS00650 (WP_179947401.1, 544 aa)
Not found in this genome: PyrC (COG0418)
